AGORA2 Fusobacterium ulcerans 12 1B: Lysine metabolism
Organism: Fusobacterium ulcerans 12 1B
19 reactions and 33 genes.

1. 3-aminobutyryl-CoA ammonia-lyase (3ABUTCOAL), EC 4.3.1.14
   L-3-Aminobutyryl-CoA + H+ → crotonoyl-CoA(4-) + Ammonium  (cytosol)
   Genes: WP_008697425.1
   MetaNetX MNXR93777

2. Lysine biosynthesis AAA pathway 2/AcetylCoA to Lysine (ACCOALYS2)
   N2-Acetyl-L-aminoadipyl-delta-phosphate + NADPH → N2-Acetyl-L-aminoadipate semialdehyde + NADP+ + phosphate  (cytosol)
   Genes: HMPREF0402_RS06640 or WP_008696884.1 or HMPREF0402_RS00460 or WP_008696623.1
   MetaNetX MNXR22677

3. N2-(D-1-carboxylethyl)-L-lysine:NADP+ oxidoreductase (L-lysine-forming) (CELYSOR)
   H2O + Lysopine + NADP+ ⇌ H+ + L-lysine + NADPH + Pyruvate  (cytosol)
   Genes: HMPREF0402_RS00430 or WP_008696630.1

4. Lysine 2,3-aminomutase (EC 5.4.3.2) (LYSAM)
   L-lysine ⇌ (3S)-3,6-Diaminohexanoate  (cytosol)
   Genes: kamA [WP_005979937.1] or HMPREF0402_RS11505
   MetaNetX MNXR3345

5. (3S)-3,6-Diaminohexanoate 5,6-aminomutase (36DAHXI), EC 5.4.3.3
   (3S)-3,6-Diaminohexanoate ⇌ (3S,5S)-3,5-Diaminocaproate  (cytosol)
   Genes: HMPREF0402_RS11525 or HMPREF0402_RS11520
   MetaNetX MNXR6765

6. L-3,5-diaminohexanoate dehydrogenase (35DACAPDH), EC 1.4.1.11
   (3S,5S)-3,5-Diaminocaproate + H2O + NAD+ ⇌ 3-keto-5-aminohexanoate + 2 H+ + NADH + Ammonium  (cytosol)

7. lysine decarboxylase (LYSDC), EC 4.1.1.18
   H+ + L-lysine → 1,5-Diaminopentane + CO2  (cytosol)
   Genes: HMPREF0402_RS08040 or WP_008697850.1
   MetaNetX MNXR3346

8. Cadaverine aminotranferase (DAPAT)
   1,5-Diaminopentane + 2-Oxoglutarate → L-glutamate + H2O + H+ + Piperideine  (cytosol)

9. L,L-diaminopimelate aminotransferase (irreversible) (26DAPLLATi)
   L-glutamate + H2O + H+ + 2,3,4,5-Tetrahydrodipicolinate → LL-2,6-Diaminoheptanedioate + 2-Oxoglutarate  (cytosol)
   Genes: 457404.5.96.peg

10. diaminopimelate epimerase (DAPE), EC 5.1.1.7
   LL-2,6-Diaminoheptanedioate ⇌ meso-2,6-Diaminoheptanedioate  (cytosol)
   Genes: HMPREF0402_RS04210 or WP_008695710.1
   MetaNetX MNXR1432

11. diaminopimelate decarboxylase (DAPDC), EC 4.1.1.20
   meso-2,6-Diaminoheptanedioate + H+ → CO2 + L-lysine  (cytosol)
   Genes: 457404.5.3355_22.peg
   MetaNetX MNXR1430

12. Acetyl-L,L-diaminopimelate aminotransferase (ACEDIPIT), EC 2.6.1.-
   2-Oxoglutarate + N6-Acetyl-LL-2,6-diaminoheptanedioate ⇌ N Acetyl L 2 amino 6 oxopimelate + L-glutamate  (cytosol)
   Genes: 457404.5.1415.peg or 457404.5.1654.peg or 457404.5.1967.peg or 457404.5.258.peg or 457404.5.259.peg or 457404.5.2876.peg or 457404.5.3147.peg or 457404.5.3180.peg or 457404.5.860.peg or 457404.5.89.peg
   MetaNetX MNXR36038

13. 5-aminopentanoate:2-oxoglutarate aminotransferase (APTNAT), EC 2.6.1.48
   5-Aminopentanoate + 2-Oxoglutarate ⇌ L-glutamate + 5-Oxopentanoate  (cytosol)
   MetaNetX MNXR30727

14. glutarate-semialdehyde:NAD+ oxidoreductase (OXPTNDH), EC 1.2.1.20
   H2O + NAD+ + 5-Oxopentanoate ⇌ Glutarate + 2 H+ + NADH  (cytosol)
   MetaNetX MNXR4009

15. glutaryl-CoA synthetase (GLCOAS), EC 6.2.1.6
   ATP + CoA + Glutarate → ADP + glutaryl-CoA(5-) + phosphate  (cytosol)

16. Piperideine dehydrogenase (PPRDNDH), EC 1.5.1
   2 H2O + NAD+ + Piperideine → 5-Aminopentanoate + H+ + NADH  (cytosol)

17. 4-hydroxy-tetrahydrodipicolinate synthase (4HTHDS)
   L-Aspartate 4-semialdehyde + Pyruvate ⇌ 4-hydroxy-tetrahydrodipicolinate + H2O + H+  (cytosol)
   Genes: 457404.5.208.peg or 457404.5.2785.peg or 457404.5.3435.peg or 457404.5.94.peg

18. 4-hydroxy-tetrahydrodipicolinate reductase (4HTHDR)
   4-hydroxy-tetrahydrodipicolinate + H+ + NADH ⇌ H2O + NAD+ + 2,3,4,5-Tetrahydrodipicolinate  (cytosol)
   Genes: 457404.5.95.peg

19. N-acetyl-L,L-diaminopimelate deacetylase irreversible (DAPDAi)
   H2O + N6-Acetyl-LL-2,6-diaminoheptanedioate → LL-2,6-Diaminoheptanedioate + Acetate  (cytosol)
   Genes: 457404.5.862_17.peg

Genes: 457404.5.96.peg, HMPREF0402_RS11525, HMPREF0402_RS11520, WP_008697425.1, 457404.5.95.peg, 457404.5.208.peg, 457404.5.2785.peg, 457404.5.3435.peg, 457404.5.94.peg, HMPREF0402_RS06640, WP_008696884.1, HMPREF0402_RS00460, WP_008696623.1, 457404.5.1415.peg, 457404.5.1654.peg, 457404.5.1967.peg, 457404.5.258.peg, 457404.5.259.peg, 457404.5.2876.peg, 457404.5.3147.peg, 457404.5.3180.peg, 457404.5.860.peg, 457404.5.89.peg, HMPREF0402_RS00430, WP_008696630.1, 457404.5.862_17.peg, 457404.5.3355_22.peg, HMPREF0402_RS04210, WP_008695710.1, kamA, HMPREF0402_RS11505, HMPREF0402_RS08040, WP_008697850.1